Pathway: Styrene degradation - Paracoccus methylovorus
KEGG pathway pmeh00643
Organism: Paracoccus methylovorus (Prokaryotes > Bacteria > Alphaproteobacteria > Paracoccus)
Projected from a reference pathway through KEGG orthologs, so not all of it need apply to this organism.
Class: Metabolism > Xenobiotics biodegradation and metabolism

[Reactions]
* Acrylic acid => Propenoyl-CoA. Acetyl-CoA + Acrylic acid <=> Acetate + Propenoyl-CoA (R05509, EC 2.8.3.12). Catalysed by glutaconate CoA-transferase, subunit A: JWJ88_12795; glutaconate CoA-transferase, subunit B: JWJ88_12790.
* Acrylamide => Acrylic acid. Acrylic acid + Ammonia <=> Acrylamide + H2O (R05551, EC 3.5.1.4). Catalysed by amidase: JWJ88_15220, JWJ88_18790, JWJ88_12165.
* 3-Vinylcatechol => 2-Hydroxy-6-oxoocta-2,4,7-trienoate. 3-Vinylcatechol + Oxygen <=> 2-Hydroxy-6-oxoocta-2,4,7-trienoate (R05404, EC 1.13.11.2). Catalysed by catechol 2,3-dioxygenase: JWJ88_18730.
* 2-Phenylacetamide => Phenylacetic acid. 2-Phenylacetamide + H2O <=> Phenylacetic acid + Ammonia (R02540, EC 3.5.1.4). Catalysed by amidase: JWJ88_15220, JWJ88_18790, JWJ88_12165.
